GDP-L-fucose biosynthesis via de novo pathway in Paracoccus shanxieyensis

Class: Nucleotide-sugar biosynthesis. Proteins placed by automatic annotation (unreviewed entries).

Sub-pathway: GDP-L-fucose from GDP-alpha-D-mannose
Step 2 of 2: GDP-L-fucose synthase (EC 1.1.1.271). Genes: fcl (GL284_04660, A0A6L6IX03)
  GDP-beta-L-fucose + NADP(+) = GDP-4-dehydro-alpha-D-rhamnose + NADPH + H(+) [RHEA:18885]
